Galactose metabolism in Corynebacterium afermentans subsp. lipophilum
Subsystem of 144184.3 (emmamglass/ProbioticsAndWomensHealth), a genome-scale metabolic model of Corynebacterium afermentans subsp. lipophilum. It holds 8 reactions and 9 genes.
The model file names no subsystems; reactions are grouped by the subsystem or pathway that their identifiers have in BiGG, VMH, KEGG or MetaCyc, so a group may be only a fragment of its pathway.
Gene identifiers with a prefix, such as cuv:CUREI_05235, appear to be sequence matches in KEGG and can belong to other species.

- D-Tagatose 6-phosphate + ATP ⇌ D-Tagatose 1,6-biphosphate + ADP + H+ in the cytosol. ATP:D-tagatose-6-phosphate 1-phosphotransferase (EC 2.7.1.11, 2.7.1.144, 2.7.1.56), encoded by cuv:CUREI_05235.
- Galactose + ATP ⇌ D-Galactose 1-phosphate + ADP + H+ in the cytosol. ATP:D-galactose 1-phosphotransferase (EC 2.7.1.6), encoded by cuv:CUREI_08220.
- UDP-glucose + D-Galactose 1-phosphate ⇌ UDP-galactose + Glucose-1-phosphate in the cytosol. UDPglucose:alpha-D-galactose-1-phosphate uridylyltransferase (EC 2.7.7.12), encoded by tav:G4V39_07410.
- UDP-galactose ⇌ UDP-D-galacto-1,4-furanose in the cytosol. UDP-D-galactopyranose furanomutase (EC 5.4.99.9), encoded by cuv:CUREI_10530.
- UDP-glucose ⇌ UDP-galactose in the cytosol. 4-epimerase (EC 5.1.3.2), encoded by cuv:CUREI_01170 or cuv:CUREI_07015 or bsd:BLASA_1188.
- Stachyose + H2O ⇌ Manninotriose + D-Fructose in the cytosol. Stachyose Fructohydrolase (EC 3.2.1.26), encoded by cuv:CUREI_04730.
- H2O + Sucrose ⇌ D-Fructose + ALPHA-D-GLUCOSE in the cytosol. Sucrose Alpha-Glucohydrolase (EC 3.2.1.10, 3.2.1.20, 3.2.1.26), encoded by cuv:CUREI_04730 or dco:SAMEA4475696_1400.
- Melitose + H2O ⇌ Melibiose + D-Fructose in the cytosol. Raffinose Fructohydrolase (EC 3.2.1.26), encoded by cuv:CUREI_04730.

Genes: cuv:CUREI_05235, cuv:CUREI_08220, cuv:CUREI_10530, cuv:CUREI_04730, dco:SAMEA4475696_1400, cuv:CUREI_01170, cuv:CUREI_07015, bsd:BLASA_1188, tav:G4V39_07410